L-phenylalanine degradation in Saccharothrix variisporea

Class: Amino-acid degradation. Proteins placed by automatic annotation (unreviewed entries).

Other members. Genes: DFJ66_4698 (A0A495XCN5)
